MapMan bin: RNA processing > RNA 3'-end processing > mRNA polyadenylation > Cleavage and Polyadenylation Specificity Factor (CPSF) complex > nuclease component CPSF73-I
Species: Populus trichocarpa
Database: MapMan bin assignment (PLAZA 5.0)
Identifier: 16.3.1.2.3
Parent bin: RNA processing > RNA 3'-end processing > mRNA polyadenylation > Cleavage and Polyadenylation Specificity Factor (CPSF) complex

Genes assigned to this bin (3):
- Potri.017G076300
- LOC7482440 (cleavage and polyadenylation specificity factor subunit 3-I)
- LOC7482439 (cleavage and polyadenylation specificity factor subunit 3-I)
